Vitamin B6 metabolism - Leclercia pneumoniae
KEGG pathway lpnu00750
Organism: Leclercia pneumoniae (Prokaryotes > Bacteria > Enterobacteria > Leclercia)
Projected from a reference pathway through KEGG orthologs, so not all of it need apply to this organism.
Only part of this genome's gene assignments is listed here.
Class: Metabolism > Metabolism of cofactors and vitamins

[Pyridoxal phosphate biosynthesis, erythrose-4P => pyridoxal-P (module M00124, complete in this genome)]
1) D-Erythrose 4-phosphate <=> 4-Phospho-D-erythronate. D-Erythrose 4-phosphate + NAD+ + H2O <=> 4-Phospho-D-erythronate + NADH + H+ (R01825, EC 1.2.1.72). Catalysed by D-erythrose 4-phosphate dehydrogenase: epd (KQ929_03375).
2) 4-Phospho-D-erythronate <=> 2-Oxo-3-hydroxy-4-phosphobutanoate. 4-Phospho-D-erythronate + NAD+ <=> 2-Oxo-3-hydroxy-4-phosphobutanoate + NADH + H+ (R04210, EC 1.1.1.290). Catalysed by erythronate-4-phosphate dehydrogenase: pdxB (KQ929_05830).
3) 2-Oxo-3-hydroxy-4-phosphobutanoate <=> O-Phospho-4-hydroxy-L-threonine. O-Phospho-4-hydroxy-L-threonine + 2-Oxoglutarate <=> 2-Oxo-3-hydroxy-4-phosphobutanoate + L-Glutamate (R05085, EC 2.6.1.52). Catalysed by phosphoserine aminotransferase: serC (KQ929_13520).
4) O-Phospho-4-hydroxy-L-threonine => 2-Amino-3-oxo-4-phosphonooxybutyrate. O-Phospho-4-hydroxy-L-threonine + NAD+ <=> 2-Amino-3-oxo-4-phosphonooxybutyrate + NADH + H+ (R05681, EC 1.1.1.262). Catalysed by 4-hydroxythreonine-4-phosphate dehydrogenase: pdxA (KQ929_17370).
5) 2-Amino-3-oxo-4-phosphonooxybutyrate => 3-Amino-2-oxopropyl phosphate. 2-Amino-3-oxo-4-phosphonooxybutyrate <=> 3-Amino-2-oxopropyl phosphate + CO2 (R07406, EC 1.1.1.262). Catalysed by 4-hydroxythreonine-4-phosphate dehydrogenase: pdxA.
6) 3-Amino-2-oxopropyl phosphate => Pyridoxine phosphate. 3-Amino-2-oxopropyl phosphate + 1-Deoxy-D-xylulose 5-phosphate <=> Pyridoxine phosphate + Orthophosphate + 2 H2O (R05838, EC 2.6.99.2). Catalysed by pyridoxine 5-phosphate synthase: pdxJ (KQ929_04960).
7) Pyridoxine phosphate => Pyridoxal phosphate. Pyridoxine phosphate + Oxygen <=> Hydrogen peroxide + Pyridoxal phosphate (R00278, EC 1.4.3.5). Catalysed by pyridoxamine 5'-phosphate oxidase: pdxH (KQ929_11170).

[Further reactions]
O-Phospho-4-hydroxy-L-threonine => 4-Hydroxy-L-threonine. O-Phospho-4-hydroxy-L-threonine + H2O <=> 4-Hydroxy-L-threonine + Orthophosphate (R05086, EC 4.2.3.1). Catalysed by threonine synthase: thrC (KQ929_17530).
Pyridoxal => Pyridoxal phosphate. ATP + Pyridoxal <=> ADP + Pyridoxal phosphate (R00174, EC 2.7.1.35). Catalysed by pyridoxine kinase: pdxK (KQ929_05495), pdxY (KQ929_11160).
Pyridoxine <=> Pyridoxal. Pyridoxine + Oxygen <=> Pyridoxal + Hydrogen peroxide (R01711, EC 1.4.3.5). Catalysed by pyridoxamine 5'-phosphate oxidase: pdxH.
Pyridoxine => Pyridoxine phosphate. ATP + Pyridoxine <=> ADP + Pyridoxine phosphate (R01909, EC 2.7.1.35). Catalysed by pyridoxine kinase: pdxK, pdxY.
Pyridoxamine phosphate => Pyridoxal phosphate. Pyridoxamine phosphate + H2O + Oxygen <=> Pyridoxal phosphate + Ammonia + Hydrogen peroxide (R00277, EC 1.4.3.5). Catalysed by pyridoxamine 5'-phosphate oxidase: pdxH.
Pyridoxamine <=> Pyridoxal. Pyridoxamine + H2O + Oxygen <=> Pyridoxal + Ammonia + Hydrogen peroxide (R01710, EC 1.4.3.5). Catalysed by pyridoxamine 5'-phosphate oxidase: pdxH.
Pyridoxamine => Pyridoxamine phosphate. ATP + Pyridoxamine <=> ADP + Pyridoxamine phosphate (R02493, EC 2.7.1.35). Catalysed by pyridoxine kinase: pdxK, pdxY.

[Modules complete in this genome]
Pyridoxal phosphate biosynthesis, erythrose-4P => pyridoxal-P (M00124)
